One subsystem of Path2Models BMID000000141232, a genome-scale metabolic model of Burkholderia vietnamiensis (strain G4 / LMG 22486): 1 reaction and 1 gene.
The model assigns no subsystems; reactions are grouped by the KEGG pathway of their KEGG reaction, so a group may be only a fragment of its pathway. Arrows are two-way because the pipeline did not curate directions.

1. sedoheptulose-7-phosphate:D-glyceraldehyde-3-phosphate glycolaldehydetransferase, EC 2.2.1.-, 2.2.1.1
   sedoheptulose 7-phosphate(2-) + 1-deoxy-1-imino-D-erythrose 4-phosphate <-> 3-amino-3-deoxy-D-fructose 6-phosphate + D-ribose 5-phosphate  (intracellular)
   Genes: Bcep1808_0611
   KEGG R06590

Subsystem: Biosynthesis of ansamycins